# Cell wall organisation > pectin > rhamnogalacturonan I > biosynthesis > rhamnosyltransferase

Organism: Aquilegia oxysepala
Source: MapMan bin assignment (PLAZA 5.0)

Genes assigned to this bin (3):
- Aqoxy3G00555
- Aqoxy3G03474
- Aqoxy3G03755

Identifier: 21.3.2.1.1
Parent bin: Cell wall organisation > pectin > rhamnogalacturonan I > biosynthesis
